Organism: Frankia alni ACN14a, genome GCF_000058485.1 (Actinomycetota); 10 of 18 orthologous groups of one pathway present.

- Pgi, Glucose-6-phosphate isomerase (COG0166; EC 5.3.1.9): FRAAL_RS00260 (WP_041938599.1, 554 aa)
- PfkA, 6-phosphofructokinase, ATP- or PPi-dependent (COG0205; EC 2.7.1.11;EC 2.7.1.90): FRAAL_RS19135 (WP_041939492.1, 445 aa), FRAAL_RS22170 (WP_011606193.1, 341 aa)
- RbsK, 6-phosphofructokinase, ribokinase family (COG0524; EC 2.7.1.11): FRAAL_RS03325 (WP_011602010.1, 357 aa), FRAAL_RS10290 (WP_041939109.1, 316 aa), FRAAL_RS11855 (WP_011603876.1, 605 aa), FRAAL_RS17365 (WP_083866827.1, 342 aa), FRAAL_RS22355 (WP_041939644.1, 326 aa), FRAAL_RS26840 (WP_011607206.1, 367 aa), FRAAL_RS28920 (WP_041939934.1, 321 aa), FRAAL_RS35510 (WP_050996997.1, 144 aa)
- Fba, Fructose bisphosphate aldolase, class II (COG0191; EC 4.1.2.13): FRAAL_RS29050 (WP_011607692.1, 345 aa)
- TpiA, Triosephosphate isomerase (COG0149; EC 5.3.1.1): FRAAL_RS20050 (WP_231861121.1, 283 aa)
- GapA, Glyceraldehyde-3-phosphate dehydrogenase (COG0057; EC 1.2.1.12): FRAAL_RS20060 (WP_011605704.1, 335 aa)
- Pgk, 3-phosphoglycerate kinase (COG0126; EC 2.7.2.3): FRAAL_RS20055 (WP_011605703.1, 400 aa)
- GpmA, Phosphoglycerate mutase, BPG-dependent (COG0588; EC 5.4.2.11): FRAAL_RS04140 (WP_011602193.1, 244 aa)
- Eno, Enolase (COG0148; EC 4.2.1.11): FRAAL_RS27195 (WP_041939851.1, 427 aa)
- PykF, Pyruvate kinase (COG0469; EC 2.7.1.40): FRAAL_RS19845 (WP_041939531.1, 471 aa)
Not found in this genome: Glk (COG0837), Hxk (COG5026), OxdD (COG2140), Pfk2 (COG4809), Fba1 (COG3588), FbaB (COG1830), GpmI (COG0696), ApgM (COG3635)

Pathway or system: Glycolysis.
